# Folate transport and metabolism - Oryctolagus cuniculus (rabbit)
KEGG pathway ocu04981
Organism: Oryctolagus cuniculus (rabbit) (Eukaryotes > Animals > Mammals > Lagomorpha)
Genes are placed on KEGG's reference pathway by orthology. The organism may not use every step.
Class: Organismal Systems > Digestive system

Genes:
100350326: dihydrofolate reductase-like [K00287; EC 1.5.1.3]
DHFR (100359209): dihydrofolate reductase [K00287; EC 1.5.1.3]
103350105: dihydrofolate reductase-like [K00287; EC 1.5.1.3]
MTHFD1 (100347271): methylenetetrahydrofolate dehydrogenase, cyclohydrolase and formyltetrahydrofolate synthetase 1 [K00288; EC 1.5.1.5, 3.5.4.9, 6.3.4.3]
BHMT (100339955): betaine--homocysteine S-methyltransferase [K00544; EC 2.1.1.5]
BHMT2 (103346483): betaine--homocysteine S-methyltransferase 2 [K00547; EC 2.1.1.10]
MTR (100344428): 5-methyltetrahydrofolate-homocysteine methyltransferase [K00548; EC 2.1.1.13]
TYMS (100347408): thymidylate synthetase [K00560; EC 2.1.1.45]
127488159: LOW QUALITY PROTEIN: thymidylate synthase-like [K00560; EC 2.1.1.45]
SHMT2 (100009293): serine hydroxymethyltransferase 2 [K00600; EC 2.1.2.1]
SHMT1 (100009405): serine hydroxymethyltransferase 1 [K00600; EC 2.1.2.1]
100338790: LOW QUALITY PROTEIN: folylpolyglutamate synthase, mitochondrial-like [K01930; EC 6.3.2.17]
FPGS (100357704): folylpolyglutamate synthase [K01930; EC 6.3.2.17]
MTHFS (100349622): methenyltetrahydrofolate synthetase [K01934; EC 6.3.3.2]
100342119: solute carrier organic anion transporter family, member 1B [K05043]
ABCC1 (100345841): ATP binding cassette subfamily [K05665; EC 7.6.2.3]
ABCC2 (100343242): ATP binding cassette subfamily [K05666]
ABCC3 (100008909): ATP binding cassette subfamily [K05667]
ABCC5 (100351084): ATP binding cassette subfamily [K05668]
ABCC4 (100354688): ATP binding cassette subfamily [K05673]
ABCG2 (100008640): ATP-binding cassette sub-family G member 2 [K05681]
100346814: ATP-binding cassette sub-family G member 2-like [K05681]
SLC22A6 (100008851): MFS transporter, OCT family, solute carrier family 22 (organic anion transporter), member 6 [K08203]
SLC22A8 (100008845): organic anion transporter 3 [K08205]
100341917: folate receptor beta [K13649]
FOLR1 (100342424): folate receptor alpha isoform X1 [K13649]
SLCO2B1 (100353580): solute carrier organic anion transporter family, member 2B [K14352]
FOLH1 (100358060): glutamate carboxypeptidase 2 [K14592; EC 3.4.17.21]
SLC19A1 (100337953): solute carrier family 19 (folate transporter), member 1 [K14609]
SLC46A1 (100009317): proton-coupled folate transporter [K14613]
MTHFR (100352874): methylenetetrahydrofolate reductase [K25004; EC 1.5.1.53]
